Phytohormone action > signalling peptides > CRP (cysteine-rich-peptide) category > STIG1-peptide activity
Carica papaya, MapMan bin assignment (PLAZA 5.0)

Identifier: 11.10.2.2
Parent bin: Phytohormone action > signalling peptides > CRP (cysteine-rich-peptide) category
Child terms with annotated genes: Phytohormone action > signalling peptides > CRP (cysteine-rich-peptide) category > STIG1-peptide activity > STIG1/GRI-precursor polypeptide (6)

Phytohormone action > signalling peptides > CRP (cysteine-rich-peptide) category > STIG1-peptide activity > STIG1/GRI-precursor polypeptide (6):
Cpa.g.sc12.271, Cpa.g.sc12.272, Cpa.g.sc12.286, Cpa.g.sc152.40, Cpa.g.sc152.41, Cpa.g.sc80.73
